Organism: Hypholoma sublateritium FD-334 SS-4. Proteins placed by automatic annotation (unreviewed entries).

Member: sulfate adenylyltransferase (EC 2.7.7.4); adenylyl-sulfate kinase (EC 2.7.1.25). Genes: MET3 (HYPSUDRAFT_776171, A0A0D2PLG7)
  sulfate + ATP + H(+) = adenosine 5'-phosphosulfate + diphosphate [RHEA:18133]
  adenosine 5'-phosphosulfate + ATP = 3'-phosphoadenylyl sulfate + ADP + H(+) [RHEA:24152]

Pathway: sulfate assimilation (sulfur metabolism) in Hypholoma sublateritium FD-334 SS-4.
